# Cell cycle organisation > organelle division > plastid division > FtsZ ring placement

Organism: Chenopodium quinoa
Source: MapMan bin assignment (PLAZA 5.0)

Cell cycle organisation > organelle division > plastid division > FtsZ ring placement > assembly factor (MinD) (2):
- LOC110729595 (putative septum site-determining protein minD homolog, chloroplastic)
- LOC110693866 (putative septum site-determining protein minD homolog, chloroplastic)

Cell cycle organisation > organelle division > plastid division > FtsZ ring placement > MinD-interacting factor (MCD1) (2):
AUR62035160, LOC110712421

Cell cycle organisation > organelle division > plastid division > FtsZ ring placement > assembly factor (MinE) (2):
- AUR62005866
- AUR62032858

Cell cycle organisation > organelle division > plastid division > FtsZ ring placement > assembly factor (ARC3) (2):
AUR62003477, AUR62017786

Cell cycle organisation > organelle division > plastid division > FtsZ ring placement > assembly regulator (ARC6) (3):
- AUR62014423
- AUR62019159
- AUR62034574

Cell cycle organisation > organelle division > plastid division > FtsZ ring placement > assembly regulator (PARC6) (2):
LOC110700677, LOC110726364

Identifier: 13.6.1.2
Parent bin: Cell cycle organisation > organelle division > plastid division
Child terms with annotated genes: Cell cycle organisation > organelle division > plastid division > FtsZ ring placement > assembly factor (MinD) (2); Cell cycle organisation > organelle division > plastid division > FtsZ ring placement > MinD-interacting factor (MCD1) (2); Cell cycle organisation > organelle division > plastid division > FtsZ ring placement > assembly factor (MinE) (2); Cell cycle organisation > organelle division > plastid division > FtsZ ring placement > assembly factor (ARC3) (2); Cell cycle organisation > organelle division > plastid division > FtsZ ring placement > assembly regulator (ARC6) (3); Cell cycle organisation > organelle division > plastid division > FtsZ ring placement > assembly regulator (PARC6) (2)
